Organism: Paracoccus litorisediminis. Proteins placed by automatic annotation (unreviewed entries).

Member: thymidylate synthase (EC 2.1.1.45). Genes: thyA (GL300_02755, A0A844HIF0)
  dUMP + (6R)-5,10-methylene-5,6,7,8-tetrahydrofolate = 7,8-dihydrofolate + dTMP [RHEA:12104]

Pathway: dTTP biosynthesis (pyrimidine metabolism) in Paracoccus litorisediminis.
